Organism: Manihot esculenta
Source: CassavaCyc enzyme list, placed on PMN pathways by enzyme name (computationally predicted pathway/genome database)

Steps:
1. phosphoenolpyruvate + D-erythrose 4-phosphate + H2O => 3-deoxy-D-arabino-heptulosonate 7-phosphate + phosphate (EC 2.5.1.54)
   enzyme: 3-deoxy-7-phosphoheptulonate synthase, encoded by Manes.02G150600, Manes.13G095700, Manes.01G089600, Manes.02G045700, Manes.18G065500
2. 3-deoxy-D-arabino-heptulosonate 7-phosphate => 3-dehydroquinate + phosphate (EC 4.2.3.4)
   enzyme: 3-dehydroquinate synthase, encoded by Manes.02G107200
3. 3-dehydroquinate => H2O + 3-dehydroshikimate (EC 4.2.1.10)
   enzyme: 3-dehydroquinate dehydratase, encoded by Manes.12G070400, Manes.09G161200
4. H+ + 3-dehydroshikimate + NADPH => shikimate + NADP+ (EC 1.1.1.25)
   enzyme: shikimate dehydrogenase, encoded by Manes.05G068500, Manes.12G070400, Manes.09G160900, Manes.09G161100, Manes.09G161200
5. shikimate + ATP => H+ + shikimate 3-phosphate + ADP (EC 2.7.1.71)
   enzyme: shikimate kinase, encoded by Manes.12G142800, Manes.13G076034
6. shikimate 3-phosphate + phosphoenolpyruvate => 5-enolpyruvoyl-shikimate 3-phosphate + phosphate (EC 2.5.1.19)
   enzyme: 3-phosphoshikimate 1-carboxyvinyltransferase, encoded by Manes.05G046900, Manes.01G266800
7. 5-enolpyruvoyl-shikimate 3-phosphate => phosphate + chorismate (EC 4.2.3.5)
   enzyme: chorismate synthase, encoded by Manes.10G045200

Genes (16): Manes.02G150600, Manes.13G095700, Manes.01G089600, Manes.02G045700, Manes.18G065500, Manes.02G107200, Manes.12G070400, Manes.09G161200, Manes.05G068500, Manes.09G160900, Manes.09G161100, Manes.12G142800, Manes.13G076034, Manes.05G046900, Manes.01G266800, Manes.10G045200

The pathway described above is: chorismate biosynthesis I

Identifier: ARO-PWY
Synonyms: aromatic amino acid biosynthesis; shikimate pathway
Pathway class: Chorismate Biosynthesis
Sub-pathways: chorismate biosynthesis from 3-dehydroquinate; 3-dehydroquinate biosynthesis I
Linked pathways: D-erythrose 4-phosphate -> pentose phosphate pathway (non-oxidative branch)
Evidence in the reference record: computational

Summary (from the reference record of this pathway):
Chorismate is an important intermediate that leads to the biosyntrhesis of several essential metabolites, including the aromatic amino acids L-phenylalanine, L-tyrosine and L-tryptophan, vitamins E and K, ubiquinone and certain siderophores [PMID 4200844, 2279393]. In this pathway, which is often referred to as the shikimate pathway, chorismate is synthesized from the central metabolite D-erythrose 4-phosphate. The pathway is found in prokaryotes (mostly bacteria) and several eukaryotes, including ascomycete fungi, apicomplexans, plants and algae [PMID 16963634]. The presence of the pathway in many parasites and pathogens, but not in metazoa, makes it a prime drug target [PMID 17348836]. The broad-spectrum systemic herbicide glyphosate, which is used to kill weeds (known best under the tradename Roundup) is an inhibitor of the enzyme 5-enolpyruvylshikimate-3-phosphate synthase (EC 2.5.1.19), which catalyzes a reaction in the pathway (the condensation of shikimate 3-phosphate and phosphoenolpyruvate to form 5-enolpyruvoyl-shikimate 3-phosphate). The organization and structure of the shikimate pathway enzymes varies between taxonomic groups [PMID 2824247], with a differential distribution of fused genes. In most prokaryotes the seven shikimate pathway enzymes are encoded as separate polypeptides. The plant enzymes (which are nucleus encoded, but assumed to function within the plastid) are also encoded as separate polypeptides, with the exception of AroD and AroE that have fused to a single bifunctional polypeptide. In contrast, all fungi, as well as the apicomplexan Toxoplasma gondii, possess a pentafunctional supergene which includes conserved domains homologous to the genes (in fusion order) AroB, AroA, AroL/K, AroD, and AroE [PMID 2825635, 14711585]. In Escherichia coli, the first reaction in the pathway is catalyzed by three separate enzymes, each of which is subject to feedback inhibition by one of the three amino acids that are synthesized from chorismate - L-phenylalanine, L-tyrosine and L-tryptophan. The enzyme subject to regulation by tryptophan (encoded by aroH) cannot be inhibited more than 60 percent, ensuring that sufficient enzymatic activity is present to permit synthesis of the other four metabolites synthesized from chorismate even in the presence of all three amino acids.
